Organism: Cucumis melo
Source: MuskmelonCyc enzyme list, placed on PMN pathways by enzyme name (computationally predicted pathway/genome database)

Reactions in order:
1. GDP-α-D-mannose => GDP-4-dehydro-α-D-rhamnose + H2O (EC 4.2.1.47)
   enzyme: GDP-mannose 4,6-dehydratase, encoded by MELO3C032603.2
2. GDP-4-dehydro-α-D-rhamnose => GDP-4-dehydro-6-deoxy-β-L-galactose (EC 5)
   enzyme: GDP-L-fucose synthase, encoded by MELO3C004113.2
3. GDP-4-dehydro-6-deoxy-β-L-galactose + NADPH + H+ => GDP-β-L-fucose + NADP+ (EC 1)
   enzyme: GDP-L-fucose synthase, encoded by MELO3C004113.2

Genes (2): MELO3C032603.2, MELO3C004113.2

The pathway described above is: GDP-L-fucose biosynthesis I (from GDP-D-mannose)

Identifier: PWY-66
Synonyms: GDP-L-fucose biosynthesis I (de novo synthesis)
Pathway class: GDP-sugar Biosynthesis
Linked pathways: GDP-α-D-mannose -> GDP-mannose biosynthesis; GDP-α-D-mannose -> GDP-mannose biosynthesis
Evidence in the reference record: experimental

Summary (from the reference record of this pathway):
General Information: L-Fucose is an important monosaccharide found in a diverse array of organisms. It is a carbohydrate component of bacterial lipopolysaccharides, mammalian and plant glycoproteins (such as the human antigenic glycoproteins or glycolipids of erythrocyte membranes) and various plant cell wall polysaccharides. It is found in xyloglucans and rhamnogalacturonans I and II. Fucosylation is performed by fucosyltransferases which require the activated form GDP-L-fucose (GDP-Fuc) as the donor substrate. The formation of UDP-Fuc occurs via two routes: a) a de novo synthesis route from GDP-D-mannose (this pathway), and b) a salvage pathway leading to the formation of UDP-Fuc from free L-fucose (GDP-L-fucose biosynthesis II (from L-fucose)). Key Notes on the Enzymes: The de novo synthesis of GDP-Fuc from GDP-D-mannose (GDP-Man) comprises three catalytic steps, a 4,6-dehydration, a 3,5-epimerization, and a 4-reduction. The first reaction step is catalyzed by GDP-D-mannose-4,6-dehydratase which involved the formation of the intermediate GDP-4-keto-6-deoxy-D-mannose. In Arabidopsis, the MUR1 encodes a protein which was shown to possess this catalytic activity. In Arabidopsis, E.coli and humans, the second and third reactions steps have been shown to be catalyzed by a single bifunctional polypeptide: GDP-4-keto-6-deoxymannose-3,5-epimerase-4-reductase [PMID 12881408, 9525924, 8910301]. The coexpression of Arabidopsis thaliana MUR1 and GER1 (encoding for GDP-4-keto-6-deoxymannose-3,5-epimerase-4-reductase) genes in yeast cells led to the production of GDP-Fuc from GDP-Man [PMID 12881408].
